Heme O biosynthesis in Alishewanella agri BL06

Class: Porphyrin-containing compound metabolism. Proteins placed by automatic annotation (unreviewed entries).

Sub-pathway: heme O from protoheme
Step 1 of 1: heme o synthase (EC 2.5.1.141). Genes: cyoE (AGRI_11697, I9P0A4)
  heme b + (2E,6E)-farnesyl diphosphate + H2O = Fe(II)-heme o + diphosphate [RHEA:28070]
